Organism: Homo sapiens
Evidence: text mining, prediction, high-throughput screens or automatic expansion of pathway diagrams; not curated as such by hand

Text-mined or predicted regulation:
1. HIF1A (Hypoxia-inducible factor 1-alpha) regulates transcription of [this gene product] [HTRIdb, PAZAR, DoRothEA confidence D; PMID 19828020]
2. Transcription factors without a cited paper, each regulates transcription of [this gene product]: CEBPA, CTCF, EGR1, ETS1, GATA2, HNF4A, MITF, TAL1, TFAP2C [PAZAR, DoRothEA confidence D]; FOXK1, IRF2, KLF1, MBD1, NR2C2, NRF1, TCF7, USF2, ZKSCAN1 [ReMap, DoRothEA confidence D]; MAX, MYC [ENCODE-proximal]; SREBF1 [ARACNe-GTEx, ReMap, DoRothEA confidence C]; ZNF263 [ARACNe-GTEx, PAZAR, DoRothEA confidence D]

Intercellular roles and location: intracellular

Target: DUS3L
Identifier: Q96G46
Protein name: tRNA-dihydrouridine(47) synthase [NAD(P)(+)]-like